Sulfate assimilation in Trichinella britovi

Class: Sulfur metabolism. Proteins placed by automatic annotation (unreviewed entries).

Member: sulfate adenylyltransferase (EC 2.7.7.4). Genes: PAPSS2 (T03_1032, A0A0V1CWF7)
  sulfate + ATP + H(+) = adenosine 5'-phosphosulfate + diphosphate [RHEA:18133]
